Cell Envelope Biosynthesis in Pseudomonas marincola JCM 14761
Subsystem of EMBL GEMs Pseudomonas marincola JCM 14761, a genome-scale metabolic model of Pseudomonas marincola JCM 14761. It holds 129 reactions and 55 genes.
The model file names no subsystems; reactions are grouped by the subsystem or pathway that their identifiers have in BiGG, VMH, KEGG or MetaCyc, so a group may be only a fragment of its pathway.

1. 3-oxoacyl-[acyl-carrier-protein] reductase (n-C4:0), EC 1.1.1.100
   Acetoacetyl-ACP + H+ + NADPH ⇌ (3R)-3-Hydroxyacyl-[acyl-carrier protein] + NADP+  (cytosol)
   Genes: WP_069902174.1 or WP_090510908.1 or WP_090511300.1 or WP_090512431.1 or WP_090513023.1 or WP_090514854.1

2. 3-hydroxyacyl-[acyl-carrier-protein] dehydratase (n-C4:0), EC 4.2.1.58
   (3R)-3-Hydroxyacyl-[acyl-carrier protein] → But-2-enoyl-[acyl-carrier protein] + H2O  (cytosol)
   Genes: WP_069898754.1 or WP_069899473.1

3. Enoyl-[acyl-carrier-protein] reductase (NADH) (n-C4:0), EC 2.3.1.-
   But-2-enoyl-[acyl-carrier protein] + H+ + NADH → Butyryl-ACP (n-C4:0ACP) + NAD+  (cytosol)
   Genes: WP_069900169.1 or WP_090514825.1

4. 3-oxoacyl-[acyl-carrier-protein] synthase (n-C6:0), EC 2.3.1.86
   Butyryl-ACP (n-C4:0ACP) + H+ + Malonyl-[acyl-carrier protein] → 3-Oxohexanoyl-[acyl-carrier protein] + Acyl carrier protein + CO2  (cytosol)
   Genes: WP_069898755.1 or WP_069902176.1 or WP_090510187.1 or WP_090510194.1 or WP_090513599.1

5. 3-oxoacyl-[acyl-carrier-protein] reductase (n-C6:0), EC 2.3.1.86
   3-Oxohexanoyl-[acyl-carrier protein] + H+ + NADPH ⇌ (R)-3-Hydroxyhexanoyl-[acyl-carrier protein] + NADP+  (cytosol)
   Genes: WP_069902174.1 or WP_090510908.1 or WP_090511300.1 or WP_090512431.1 or WP_090513023.1 or WP_090514854.1

6. 3-hydroxyacyl-[acyl-carrier-protein] dehydratase (n-C6:0), EC 4.2.1.59
   (R)-3-Hydroxyhexanoyl-[acyl-carrier protein] → H2O + Trans-Hex-2-enoyl-[acyl-carrier protein]  (cytosol)
   Genes: WP_069898754.1 or WP_069899473.1

7. Enoyl-[acyl-carrier-protein] reductase (NADH) (n-C6:0), EC 2.3.1.-
   H+ + NADH + Trans-Hex-2-enoyl-[acyl-carrier protein] → Hexanoyl-ACP (n-C6:0ACP) + NAD+  (cytosol)
   Genes: WP_069900169.1 or WP_090514825.1

8. 3-oxoacyl-[acyl-carrier-protein] synthase (n-C8:0), EC 2.3.1.86
   H+ + Hexanoyl-ACP (n-C6:0ACP) + Malonyl-[acyl-carrier protein] → 3-Oxooctanoyl-[acyl-carrier protein] + Acyl carrier protein + CO2  (cytosol)
   Genes: WP_069898755.1 or WP_069902176.1 or WP_090510187.1 or WP_090510194.1 or WP_090513599.1

9. 3-oxoacyl-[acyl-carrier-protein] reductase (n-C8:0), EC 2.3.1.86
   3-Oxooctanoyl-[acyl-carrier protein] + H+ + NADPH ⇌ (R)-3-Hydroxyoctanoyl-[acyl-carrier protein] + NADP+  (cytosol)
   Genes: WP_069902174.1 or WP_090510908.1 or WP_090511300.1 or WP_090512431.1 or WP_090513023.1 or WP_090514854.1

10. 3-hydroxyacyl-[acyl-carrier-protein] dehydratase (n-C8:0), EC 4.2.1.59
   (R)-3-Hydroxyoctanoyl-[acyl-carrier protein] → H2O + Trans-Oct-2-enoyl-[acyl-carrier protein]  (cytosol)
   Genes: WP_069898754.1 or WP_069899473.1

11. Enoyl-[acyl-carrier-protein] reductase (NADH) (n-C8:0), EC 2.3.1.-
   H+ + NADH + Trans-Oct-2-enoyl-[acyl-carrier protein] → NAD+ + Octanoyl-ACP (n-C8:0ACP)  (cytosol)
   Genes: WP_069900169.1 or WP_090514825.1

12. 3-oxoacyl-[acyl-carrier-protein] synthase (n-C10:0), EC 2.3.1.86
   H+ + Malonyl-[acyl-carrier protein] + Octanoyl-ACP (n-C8:0ACP) → 3-Oxodecanoyl-[acyl-carrier protein] + Acyl carrier protein + CO2  (cytosol)
   Genes: WP_069898755.1 or WP_069902176.1 or WP_090510187.1 or WP_090510194.1 or WP_090513599.1

13. 3-oxoacyl-[acyl-carrier-protein] reductase (n-C10:0), EC 2.3.1.86
   3-Oxodecanoyl-[acyl-carrier protein] + H+ + NADPH ⇌ (R)-3-Hydroxydecanoyl-[acyl-carrier protein] + NADP+  (cytosol)
   Genes: WP_069902174.1 or WP_090510908.1 or WP_090511300.1 or WP_090512431.1 or WP_090513023.1 or WP_090514854.1

14. 3-hydroxyacyl-[acyl-carrier-protein] dehydratase (n-C10:0), EC 4.2.1.59
   (R)-3-Hydroxydecanoyl-[acyl-carrier protein] → H2O + Trans-Dec-2-enoyl-[acyl-carrier protein]  (cytosol)
   Genes: WP_069898754.1 or WP_069899473.1

15. Enoyl-[acyl-carrier-protein] reductase (NADH) (n-C10:0), EC 2.3.1.-
   H+ + NADH + Trans-Dec-2-enoyl-[acyl-carrier protein] → Decanoyl-ACP (n-C10:0ACP) + NAD+  (cytosol)
   Genes: WP_069900169.1 or WP_090514825.1

16. 3-oxoacyl-[acyl-carrier-protein] synthase (n-C12:0), EC 2.3.1.86
   Decanoyl-ACP (n-C10:0ACP) + H+ + Malonyl-[acyl-carrier protein] → 3-Oxododecanoyl-[acyl-carrier protein] + Acyl carrier protein + CO2  (cytosol)
   Genes: WP_069898755.1 or WP_069902176.1 or WP_090510187.1 or WP_090510194.1 or WP_090513599.1

17. 3-oxoacyl-[acyl-carrier-protein] reductase (n-C12:0), EC 2.3.1.86
   3-Oxododecanoyl-[acyl-carrier protein] + H+ + NADPH ⇌ (R)-3-Hydroxydodecanoyl-[acyl-carrier protein] + NADP+  (cytosol)
   Genes: WP_069902174.1 or WP_090510908.1 or WP_090511300.1 or WP_090512431.1 or WP_090513023.1 or WP_090514854.1

18. 3-hydroxyacyl-[acyl-carrier-protein] dehydratase (n-C12:0), EC 4.2.1.59
   (R)-3-Hydroxydodecanoyl-[acyl-carrier protein] → H2O + Trans-Dodec-2-enoyl-[acyl-carrier protein]  (cytosol)
   Genes: WP_069898754.1 or WP_069899473.1

19. Enoyl-[acyl-carrier-protein] reductase (NADH) (n-C12:0), EC 2.3.1.-
   H+ + NADH + Trans-Dodec-2-enoyl-[acyl-carrier protein] → Dodecanoyl-ACP (n-C12:0ACP) + NAD+  (cytosol)
   Genes: WP_069900169.1 or WP_090514825.1

20. 3-oxoacyl-[acyl-carrier-protein] synthase (n-C14:0), EC 2.3.1.86
   Dodecanoyl-ACP (n-C12:0ACP) + H+ + Malonyl-[acyl-carrier protein] → 3-Oxotetradecanoyl-[acyl-carrier protein] + Acyl carrier protein + CO2  (cytosol)
   Genes: WP_069898755.1 or WP_069902176.1 or WP_090510187.1 or WP_090510194.1 or WP_090513599.1

21. 3-oxoacyl-[acyl-carrier-protein] reductase (n-C14:0), EC 2.3.1.86
   3-Oxotetradecanoyl-[acyl-carrier protein] + H+ + NADPH ⇌ (R)-3-Hydroxytetradecanoyl-[acyl-carrier protein] + NADP+  (cytosol)
   Genes: WP_069902174.1 or WP_090510908.1 or WP_090511300.1 or WP_090512431.1 or WP_090513023.1 or WP_090514854.1

22. 3-hydroxyacyl-[acyl-carrier-protein] dehydratase (n-C14:0), EC 4.2.1.59
   (R)-3-Hydroxytetradecanoyl-[acyl-carrier protein] → H2O + Trans-Tetradec-2-enoyl-[acyl-carrier protein]  (cytosol)
   Genes: WP_069898754.1 or WP_069899473.1

23. Enoyl-[acyl-carrier-protein] reductase (NADH) (n-C14:0), EC 2.3.1.-
   H+ + NADH + Trans-Tetradec-2-enoyl-[acyl-carrier protein] → Myristoyl-ACP (n-C14:0ACP) + NAD+  (cytosol)
   Genes: WP_069900169.1 or WP_090514825.1

24. 3-oxoacyl-[acyl-carrier-protein] synthase (n-C16:0), EC 2.3.1.86
   H+ + Malonyl-[acyl-carrier protein] + Myristoyl-ACP (n-C14:0ACP) → 3-Oxohexadecanoyl-[acyl-carrier protein] + Acyl carrier protein + CO2  (cytosol)
   Genes: WP_069898755.1 or WP_069902176.1 or WP_090510187.1 or WP_090510194.1 or WP_090513599.1

25. 3-oxoacyl-[acyl-carrier-protein] reductase (n-C16:0), EC 2.3.1.86
   3-Oxohexadecanoyl-[acyl-carrier protein] + H+ + NADPH ⇌ R-3-hydroxypalmitoyl-[acyl-carrier protein] + NADP+  (cytosol)
   Genes: WP_069902174.1 or WP_090510908.1 or WP_090511300.1 or WP_090512431.1 or WP_090513023.1 or WP_090514854.1

26. 3-hydroxyacyl-[acyl-carrier-protein] dehydratase (n-C16:0), EC 4.2.1.59
   R-3-hydroxypalmitoyl-[acyl-carrier protein] → H2O + Trans-Hexadec-2-enoyl-[acyl-carrier protein]  (cytosol)
   Genes: WP_069898754.1 or WP_069899473.1

27. Enoyl-[acyl-carrier-protein] reductase (NADH) (n-C16:0), EC 1.3.1.9
   H+ + NADH + Trans-Hexadec-2-enoyl-[acyl-carrier protein] → NAD+ + Palmitoyl-ACP (n-C16:0ACP)  (cytosol)
   Genes: WP_069900169.1 or WP_090514825.1

28. 3-oxoacyl-[acyl-carrier-protein] synthase (n-C18:0), EC 2.3.1.41
   H+ + Malonyl-[acyl-carrier protein] + Palmitoyl-ACP (n-C16:0ACP) → 3-Oxooctadecanoyl-[acyl-carrier protein] + Acyl carrier protein + CO2  (cytosol)
   Genes: WP_069898755.1 or WP_090510187.1 or WP_090510194.1 or WP_090513599.1

29. 3-oxoacyl-[acyl-carrier-protein] reductase (n-C18:0), EC 1.1.1.100
   3-Oxooctadecanoyl-[acyl-carrier protein] + H+ + NADPH ⇌ (R)-3-Hydroxyoctadecanoyl-[acyl-carrier protein] + NADP+  (cytosol)
   Genes: WP_069902174.1 or WP_090510908.1 or WP_090511300.1 or WP_090512431.1 or WP_090513023.1 or WP_090514854.1

30. 3-hydroxyacyl-[acyl-carrier-protein] dehydratase (n-C18:0), EC 4.2.1.61
   (R)-3-Hydroxyoctadecanoyl-[acyl-carrier protein] → H2O + Trans-octadec-2-enoyl-[acyl-carrier protein]  (cytosol)
   Genes: WP_069898754.1 or WP_069899473.1

31. Enoyl-[acyl-carrier-protein] reductase (NADH) (n-C18:0), EC 1.3.1.9
   H+ + NADH + Trans-octadec-2-enoyl-[acyl-carrier protein] → NAD+ + Octadecanoyl-ACP (n-C18:0ACP)  (cytosol)
   Genes: WP_069900169.1 or WP_090514825.1

32. Enoyl-[acyl-carrier-protein] reductase (NADPH) (n-C18:0), EC 1.3.1.10
   H+ + NADPH + Trans-octadec-2-enoyl-[acyl-carrier protein] → NADP+ + Octadecanoyl-ACP (n-C18:0ACP)  (cytosol)
   Genes: WP_069900169.1

33. Acyl-[acyl-carrier-protein] synthetase (n-C14:0), EC 6.2.1.20
   Acyl carrier protein + ATP + Tetradecanoate (n-C14:0) → AMP + Myristoyl-ACP (n-C14:0ACP) + Diphosphate  (cytosol)
   Genes: WP_090510734.1 or WP_090512938.1

34. Fatty-acyl-ACP hydrolase, EC 3.1.2.14
   H2O + Myristoyl-ACP (n-C14:0ACP) → Acyl carrier protein + H+ + Tetradecanoate (n-C14:0)  (cytosol)
   Genes: WP_090512970.1

35. Acyl-[acyl-carrier-protein] synthetase  (n-C14:1), EC 6.2.1.20
   Acyl carrier protein + ATP + Tetradecenoate (n-C14:1) → AMP + Diphosphate + Cis-tetradec-7-enoyl-[acyl-carrier protein] (n-C14:1)  (cytosol)
   Genes: WP_090510734.1 or WP_090512938.1

36. 3-oxoacyl-[acyl-carrier-protein] synthase (n-C16:1), EC 2.3.1.41
   H+ + Malonyl-[acyl-carrier protein] + Cis-tetradec-7-enoyl-[acyl-carrier protein] (n-C14:1) → 3-oxo-cis-palm-9-eoyl-[acyl-carrier protein] + Acyl carrier protein + CO2  (cytosol)
   Genes: WP_069898755.1 or WP_090510187.1 or WP_090510194.1 or WP_090513599.1

37. 3-oxoacyl-[acyl-carrier-protein] reductase (n-C16:1), EC 1.1.1.100
   3-oxo-cis-palm-9-eoyl-[acyl-carrier protein] + H+ + NADPH → (R)-3-hydroxy-cis-palm-9-eoyl-[acyl-carrier protein] + NADP+  (cytosol)
   Genes: WP_069902174.1 or WP_090510908.1 or WP_090511300.1 or WP_090512431.1 or WP_090513023.1 or WP_090514854.1

38. 3-hydroxyacyl-[acyl-carrier-protein] dehydratase (n-C16:1), EC 4.2.1.61
   (R)-3-hydroxy-cis-palm-9-eoyl-[acyl-carrier protein] → H2O + Trans-3-cis-9-palmitoleoyl-[acyl-carrier protein]  (cytosol)
   Genes: WP_069898754.1 or WP_069899473.1

39. Enoyl-[acyl-carrier-protein] reductase (NADH) (n-C16:1), EC 1.3.1.9
   H+ + NADH + Trans-3-cis-9-palmitoleoyl-[acyl-carrier protein] → Cis-hexadec-9-enoyl-[acyl-carrier protein] (n-C16:1) + NAD+  (cytosol)
   Genes: WP_069900169.1 or WP_090514825.1

40. 3-oxoacyl-[acyl-carrier-protein] synthase (n-C18:1), EC 2.3.1.179
   H+ + Cis-hexadec-9-enoyl-[acyl-carrier protein] (n-C16:1) + Malonyl-[acyl-carrier protein] → 3-oxo-cis-vacc-11-enoyl-[acyl-carrier protein] + Acyl carrier protein + CO2  (cytosol)
   Genes: WP_069898755.1 or WP_090510187.1 or WP_090510194.1 or WP_090513599.1

41. 3-oxoacyl-[acyl-carrier-protein] reductase (n-C18:1), EC 1.1.1.100
   3-oxo-cis-vacc-11-enoyl-[acyl-carrier protein] + H+ + NADPH → (R)-3-hydroxy-cis-vacc-11-enoyl-[acyl-carrier protein] + NADP+  (cytosol)
   Genes: WP_069902174.1 or WP_090510908.1 or WP_090511300.1 or WP_090512431.1 or WP_090513023.1 or WP_090514854.1

42. 3-hydroxyacyl-[acyl-carrier-protein] dehydratase (n-C18:1), EC 4.2.1.61
   (R)-3-hydroxy-cis-vacc-11-enoyl-[acyl-carrier protein] → H2O + Trans-3-cis-11-vacceoyl-[acyl-carrier protein]  (cytosol)
   Genes: WP_069898754.1 or WP_069899473.1

43. Enoyl-[acyl-carrier-protein] reductase (NADH) (n-C18:1), EC 1.3.1.9
   H+ + NADH + Trans-3-cis-11-vacceoyl-[acyl-carrier protein] → NAD+ + Cis-octadec-11-enoyl-[acyl-carrier protein] (n-C18:1)  (cytosol)
   Genes: WP_069900169.1 or WP_090514825.1

44. Enoyl-[acyl-carrier-protein] reductase (NADPH) (n-C18:1), EC 1.3.1.10
   H+ + NADPH + Trans-3-cis-11-vacceoyl-[acyl-carrier protein] → NADP+ + Cis-octadec-11-enoyl-[acyl-carrier protein] (n-C18:1)  (cytosol)
   Genes: WP_069900169.1

45. Acyl-[acyl-carrier-protein] synthetase  (n-C16:0), EC 6.2.1.20
   Acyl carrier protein + ATP + Hexadecanoate (n-C16:0) → AMP + Palmitoyl-ACP (n-C16:0ACP) + Diphosphate  (cytosol)
   Genes: WP_090510734.1 or WP_090512938.1

46. Fatty-acyl-ACP hydrolase, EC 3.1.2.14
   H2O + Palmitoyl-ACP (n-C16:0ACP) → Acyl carrier protein + H+ + Hexadecanoate (n-C16:0)  (cytosol)
   Genes: WP_090512970.1

47. Acyl-[acyl-carrier-protein] synthetase  (n-C16:1)
   Acyl carrier protein + ATP + Hexadecenoate (n-C16:1) → AMP + Cis-hexadec-9-enoyl-[acyl-carrier protein] (n-C16:1) + Diphosphate  (cytosol)
   Genes: WP_090510734.1 or WP_090512938.1

48. Fatty-acyl-ACP hydrolase, EC 3.1.2.14
   H2O + Cis-hexadec-9-enoyl-[acyl-carrier protein] (n-C16:1) → Acyl carrier protein + H+ + Hexadecenoate (n-C16:1)  (cytosol)
   Genes: WP_090512970.1

49. Acyl-[acyl-carrier-protein] synthetase  (n-C18:1)
   Acyl carrier protein + ATP + Octadecenoate (n-C18:1) → AMP + Cis-octadec-11-enoyl-[acyl-carrier protein] (n-C18:1) + Diphosphate  (cytosol)
   Genes: WP_090510734.1 or WP_090512938.1

50. Acyl-[acyl-carrier-protein] synthetase  (n-C18:0), EC 6.2.1.20
   Acyl carrier protein + ATP + Octadecanoate (n-C18:0) → AMP + Octadecanoyl-ACP (n-C18:0ACP) + Diphosphate  (cytosol)
   Genes: WP_090510734.1 or WP_090512938.1

51. Acyl-[acyl-carrier-protein] synthetase  (n-C12:0), EC 6.2.1.
   Acyl carrier protein + ATP + Dodecanoate (n-C12:0) → AMP + Dodecanoyl-ACP (n-C12:0ACP) + Diphosphate  (cytosol)
   Genes: WP_090510734.1 or WP_090512938.1

52. Fatty-acyl-ACP hydrolase, EC 3.1.2.21
   Dodecanoyl-ACP (n-C12:0ACP) + H2O → Acyl carrier protein + Dodecanoate (n-C12:0) + H+  (cytosol)
   Genes: WP_090512970.1

53. Acyl-[acyl-carrier-protein] synthetase  (n-C10:0), EC 6.2.1.20
   Acyl carrier protein + ATP + Decanoate (n-C10:0) → AMP + Decanoyl-ACP (n-C10:0ACP) + Diphosphate  (cytosol)
   Genes: WP_090510734.1 or WP_090512938.1

54. Fatty-acyl-ACP hydrolase, EC 3.1.2.21
   Decanoyl-ACP (n-C10:0ACP) + H2O → Acyl carrier protein + Decanoate (n-C10:0) + H+  (cytosol)
   Genes: WP_090512970.1

55. Acyl-[acyl-carrier-protein] synthetase  (n-C8:0), EC 6.2.1.
   Acyl carrier protein + ATP + Octanoate (n-C8:0) → AMP + Octanoyl-ACP (n-C8:0ACP) + Diphosphate  (cytosol)
   Genes: WP_090510734.1 or WP_090512938.1

56. Fatty-acyl-ACP hydrolase, EC 3.1.2.21
   H2O + Octanoyl-ACP (n-C8:0ACP) → Acyl carrier protein + H+ + Octanoate (n-C8:0)  (cytosol)
   Genes: WP_090512970.1

57. Enoyl-[acyl-carrier-protein] reductase (NADPH) (n-C16:1), EC 1.3.1.10
   H+ + NADPH + Trans-3-cis-9-palmitoleoyl-[acyl-carrier protein] → Cis-hexadec-9-enoyl-[acyl-carrier protein] (n-C16:1) + NADP+  (cytosol)
   Genes: WP_069900169.1

58. Fatty-acyl-ACP hydrolase, EC 3.1.2.14
   H2O + Cis-tetradec-7-enoyl-[acyl-carrier protein] (n-C14:1) → Acyl carrier protein + H+ + Tetradecenoate (n-C14:1)  (cytosol)
   Genes: WP_090512970.1

59. Enoyl-[acyl-carrier-protein] reductase (NADPH) (n-C16:0), EC 1.3.1.10
   H+ + NADPH + Trans-Hexadec-2-enoyl-[acyl-carrier protein] → NADP+ + Palmitoyl-ACP (n-C16:0ACP)  (cytosol)
   Genes: WP_069900169.1

60. Enoyl-[acyl-carrier-protein] reductase (NADPH) (n-C14:0), EC 2.3.1.86
   H+ + NADPH + Trans-Tetradec-2-enoyl-[acyl-carrier protein] → Myristoyl-ACP (n-C14:0ACP) + NADP+  (cytosol)
   Genes: WP_069900169.1

61. Enoyl-[acyl-carrier-protein] reductase (NADPH) (n-C12:0), EC 2.3.1.86
   H+ + NADPH + Trans-Dodec-2-enoyl-[acyl-carrier protein] → Dodecanoyl-ACP (n-C12:0ACP) + NADP+  (cytosol)
   Genes: WP_069900169.1

62. Enoyl-[acyl-carrier-protein] reductase (NADPH) (n-C10:0), EC 2.3.1.86
   H+ + NADPH + Trans-Dec-2-enoyl-[acyl-carrier protein] → Decanoyl-ACP (n-C10:0ACP) + NADP+  (cytosol)
   Genes: WP_069900169.1

63. Trans-2-decenoyl-ACP isomerase
   Trans-Dec-2-enoyl-[acyl-carrier protein] ⇌ Cis-dec-3-enoyl-[acyl-carrier protein] (n-C10:1)  (cytosol)
   Genes: WP_069898754.1

64. 3-oxoacyl-[acyl-carrier-protein] synthase (n-C12:1), EC 2.3.1.41
   Cis-dec-3-enoyl-[acyl-carrier protein] (n-C10:1) + H+ + Malonyl-[acyl-carrier protein] → 3-oxo-cis-dodec-5-enoyl-[acyl-carrier protein] + Acyl carrier protein + CO2  (cytosol)
   Genes: WP_069898755.1 or WP_090510187.1 or WP_090510194.1 or WP_090513599.1

65. 3-oxoacyl-[acyl-carrier-protein] reductase (n-C12:1), EC 1.1.1.100
   3-oxo-cis-dodec-5-enoyl-[acyl-carrier protein] + H+ + NADPH → (R)-3-hydroxy-cis-dodec-5-enoyl-[acyl-carrier protein] + NADP+  (cytosol)
   Genes: WP_069902174.1 or WP_090510908.1 or WP_090511300.1 or WP_090512431.1 or WP_090513023.1 or WP_090514854.1

66. 3-hydroxyacyl-[acyl-carrier-protein] dehydratase (n-C12:1), EC 4.2.1.61
   (R)-3-hydroxy-cis-dodec-5-enoyl-[acyl-carrier protein] → H2O + Trans-3-cis-5-dodecenoyl-[acyl-carrier protein]  (cytosol)
   Genes: WP_069898754.1 or WP_069899473.1

67. Enoyl-[acyl-carrier-protein] reductase (NADH) (n-C12:1), EC 1.3.1.9
   H+ + NADH + Trans-3-cis-5-dodecenoyl-[acyl-carrier protein] → Cis-dodec-5-enoyl-[acyl-carrier protein] (n-C12:1) + NAD+  (cytosol)
   Genes: WP_069900169.1 or WP_090514825.1

68. 3-oxoacyl-[acyl-carrier-protein] synthase (n-C14:1), EC 2.3.1.41
   Cis-dodec-5-enoyl-[acyl-carrier protein] (n-C12:1) + H+ + Malonyl-[acyl-carrier protein] → 3-oxo-cis-myristol-7-eoyl-[acyl-carrier protein] + Acyl carrier protein + CO2  (cytosol)
   Genes: WP_069898755.1 or WP_090510187.1 or WP_090510194.1 or WP_090513599.1

69. 3-oxoacyl-[acyl-carrier-protein] reductase (n-C14:1), EC 1.1.1.100
   3-oxo-cis-myristol-7-eoyl-[acyl-carrier protein] + H+ + NADPH → (R)-3-hydroxy-cis-myristol-7-eoyl-[acyl-carrier protein] + NADP+  (cytosol)
   Genes: WP_069902174.1 or WP_090510908.1 or WP_090511300.1 or WP_090512431.1 or WP_090513023.1 or WP_090514854.1

70. 3-hydroxyacyl-[acyl-carrier-protein] dehydratase (n-C14:1), EC 4.2.1.61
   (R)-3-hydroxy-cis-myristol-7-eoyl-[acyl-carrier protein] → H2O + Trans-3-cis-7-myristoleoyl-[acyl-carrier protein]  (cytosol)
   Genes: WP_069898754.1 or WP_069899473.1

71. Enoyl-[acyl-carrier-protein] reductase (NADH) (n-C14:1), EC 1.3.1.9
   H+ + NADH + Trans-3-cis-7-myristoleoyl-[acyl-carrier protein] → NAD+ + Cis-tetradec-7-enoyl-[acyl-carrier protein] (n-C14:1)  (cytosol)
   Genes: WP_069900169.1 or WP_090514825.1

72. Enoyl-[acyl-carrier-protein] reductase (NADPH) (n-C14:1), EC 1.3.1.10
   H+ + NADPH + Trans-3-cis-7-myristoleoyl-[acyl-carrier protein] → NADP+ + Cis-tetradec-7-enoyl-[acyl-carrier protein] (n-C14:1)  (cytosol)
   Genes: WP_069900169.1

73. Enoyl-[acyl-carrier-protein] reductase (NADPH) (n-C12:1), EC 1.3.1.10
   H+ + NADPH + Trans-3-cis-5-dodecenoyl-[acyl-carrier protein] → Cis-dodec-5-enoyl-[acyl-carrier protein] (n-C12:1) + NADP+  (cytosol)
   Genes: WP_069900169.1

74. Enoyl-[acyl-carrier-protein] reductase (NADPH) (n-C8:0), EC 2.3.1.86
   H+ + NADPH + Trans-Oct-2-enoyl-[acyl-carrier protein] → NADP+ + Octanoyl-ACP (n-C8:0ACP)  (cytosol)
   Genes: WP_069900169.1

75. Enoyl-[acyl-carrier-protein] reductase (NADPH) (n-C6:0), EC 2.3.1.86
   H+ + NADPH + Trans-Hex-2-enoyl-[acyl-carrier protein] → Hexanoyl-ACP (n-C6:0ACP) + NADP+  (cytosol)
   Genes: WP_069900169.1

76. Enoyl-[acyl-carrier-protein] reductase (NADPH) (n-C4:0), EC 2.3.1.86
   But-2-enoyl-[acyl-carrier protein] + H+ + NADPH → Butyryl-ACP (n-C4:0ACP) + NADP+  (cytosol)
   Genes: WP_069900169.1

77. D-alanine-D-alanine ligase (reversible), EC 6.3.2.4
   2 D-Alanine + ATP ⇌ ADP + D-Alanyl-D-alanine + H+ + Phosphate  (cytosol)
   Genes: WP_090513070.1

78. UDP-N-acetylmuramoyl-L-alanyl-D-glutamyl-meso-2,6-diaminopimeloyl-D-alanyl-D-alanine synthetase, EC 6.3.2.10
   D-Alanyl-D-alanine + ATP + UDP-N-acetylmuramoyl-L-alanyl-D-gamma-glutamyl-meso-2,6-diaminopimelate → ADP + H+ + Phosphate + UDP-N-acetylmuramoyl-L-alanyl-D-glutamyl-meso-2,6-diaminopimeloyl-D-alanyl-D-alanine  (cytosol)
   Genes: WP_090513075.1

79. Phospho-N-acetylmuramoyl-pentapeptide-transferase (meso-2,6-diaminopimelate), EC 2.7.8.13
   Undecaprenyl phosphate + UDP-N-acetylmuramoyl-L-alanyl-D-glutamyl-meso-2,6-diaminopimeloyl-D-alanyl-D-alanine → Undecaprenyl-diphospho-N-acetylmuramoyl-L-alanyl-D-glutamyl-meso-2,6-diaminopimeloyl-D-alanyl-D-alanine + UMP  (cytosol)
   Genes: WP_069897872.1

80. UDP-N-acetylglucosamine-N-acetylmuramyl-(pentapeptide)pyrophosphoryl-undecaprenol N-acetylglucosamine transferase, EC 2.4.1.227
   UDP-N-acetyl-D-glucosamine + Undecaprenyl-diphospho-N-acetylmuramoyl-L-alanyl-D-glutamyl-meso-2,6-diaminopimeloyl-D-alanyl-D-alanine → H+ + Undecaprenyl-diphospho-N-acetylmuramoyl-(N-acetylglucosamine)-L-ala-D-glu-meso-2,6-diaminopimeloyl-D-ala-D-ala + UDP  (cytosol)
   Genes: WP_069897869.1

81. Ethanolamine ammonia-lyase, EC 4.3.1.7
   Ethanolamine → Acetaldehyde + Ammonium  (cytosol)
   Genes: WP_090511233.1 and WP_090511237.1

82. Fatty-acid-CoA ligase (decanoate transport via vectoral Co-A coupling)
   ATP [cytosol] + CoA [cytosol] + Decanoate (n-C10:0) [periplasm] + H+ [periplasm] → AMP [cytosol] + Decanoyl-CoA (n-C10:0CoA) [cytosol] + H+ [cytosol] + Diphosphate [cytosol]
   Genes: WP_069901497.1 or WP_090510874.1 or WP_090511861.1 or WP_090511872.1 or WP_090512938.1 or WP_090513465.1 or WP_090515192.1

83. Fatty-acid-CoA thioesterase (decanoate), EC 3.1.2.2
   Decanoyl-CoA (n-C10:0CoA) + H2O → CoA + Decanoate (n-C10:0) + H+  (cytosol)
   Genes: WP_069899659.1

84. Fatty-acid-CoA ligase (dodecanoate transport via vectoral Co-A coupling)
   ATP [cytosol] + CoA [cytosol] + Dodecanoate (n-C12:0) [periplasm] + H+ [periplasm] → AMP [cytosol] + Dodecanoyl-CoA (n-C12:0CoA) [cytosol] + H+ [cytosol] + Diphosphate [cytosol]
   Genes: WP_069901497.1 or WP_090510874.1 or WP_090511861.1 or WP_090511872.1 or WP_090512938.1 or WP_090513465.1 or WP_090515192.1

85. Fatty-acid-CoA thioesterase (dodecanoate), EC 3.1.2.2
   Dodecanoyl-CoA (n-C12:0CoA) + H2O → CoA + Dodecanoate (n-C12:0) + H+  (cytosol)
   Genes: WP_069899659.1

86. Fatty-acid-CoA ligase (tetradecanoate transport via vectoral Co-A coupling)
   ATP [cytosol] + CoA [cytosol] + H+ [periplasm] + Tetradecanoate (n-C14:0) [periplasm] → AMP [cytosol] + H+ [cytosol] + Diphosphate [cytosol] + Tetradecanoyl-CoA (n-C14:0CoA) [cytosol]
   Genes: WP_069901497.1 or WP_090510874.1 or WP_090511861.1 or WP_090511872.1 or WP_090512938.1 or WP_090513465.1 or WP_090515192.1

87. Fatty-acid-CoA thioesterase (tetradecanoate), EC 3.1.2.2
   H2O + Tetradecanoyl-CoA (n-C14:0CoA) → CoA + H+ + Tetradecanoate (n-C14:0)  (cytosol)
   Genes: WP_069899659.1 or WP_090512439.1

88. Fatty-acid-CoA ligase (tetradecenoate transport via vectoral Co-A coupling)
   ATP [cytosol] + CoA [cytosol] + H+ [periplasm] + Tetradecenoate (n-C14:1) [periplasm] → AMP [cytosol] + H+ [cytosol] + Diphosphate [cytosol] + Tetradecenoyl-CoA (n-C14:1CoA) [cytosol]
   Genes: WP_090510874.1 or WP_090511861.1 or WP_090512938.1 or WP_090515192.1

89. Fatty-acid-CoA thioesterase (tetradecenoate)
   H2O + Tetradecenoyl-CoA (n-C14:1CoA) → CoA + H+ + Tetradecenoate (n-C14:1)  (cytosol)
   Genes: WP_069899659.1

90. Fatty-acid-CoA ligase (hexadecanoate transport via vectoral Co-A coupling)
   ATP [cytosol] + CoA [cytosol] + H+ [periplasm] + Hexadecanoate (n-C16:0) [periplasm] → AMP [cytosol] + H+ [cytosol] + Palmitoyl-CoA (n-C16:0CoA) [cytosol] + Diphosphate [cytosol]
   Genes: WP_069901497.1 or WP_090510874.1 or WP_090511861.1 or WP_090511872.1 or WP_090512938.1 or WP_090513465.1 or WP_090515192.1

91. Fatty-acid-CoA thioesterase (hexadecanoate), EC 3.1.2.22
   H2O + Palmitoyl-CoA (n-C16:0CoA) → CoA + H+ + Hexadecanoate (n-C16:0)  (cytosol)
   Genes: WP_069899659.1 or WP_090512439.1

92. Fatty-acid-CoA ligase (hexadecenoate transport via vectoral Co-A coupling)
   ATP [cytosol] + CoA [cytosol] + H+ [periplasm] + Hexadecenoate (n-C16:1) [periplasm] → AMP [cytosol] + H+ [cytosol] + Hexadecenoyl-CoA (n-C16:1CoA) [cytosol] + Diphosphate [cytosol]
   Genes: WP_090510874.1 or WP_090511861.1 or WP_090512938.1 or WP_090515192.1

93. Fatty-acid-CoA thioesterase (hexadecenoate)
   H2O + Hexadecenoyl-CoA (n-C16:1CoA) → CoA + H+ + Hexadecenoate (n-C16:1)  (cytosol)
   Genes: WP_069899659.1 or WP_090512439.1

94. Fatty-acid-CoA ligase (octadecanoate transport via vectoral Co-A coupling)
   ATP [cytosol] + CoA [cytosol] + H+ [periplasm] + Octadecanoate (n-C18:0) [periplasm] → AMP [cytosol] + H+ [cytosol] + Diphosphate [cytosol] + Stearoyl-CoA (n-C18:0CoA) [cytosol]
   Genes: WP_090510874.1 or WP_090511861.1 or WP_090512938.1 or WP_090515192.1

95. Fatty-acid-CoA thioesterase (octadecanoate), EC 3.1.2.2
   H2O + Stearoyl-CoA (n-C18:0CoA) → CoA + H+ + Octadecanoate (n-C18:0)  (cytosol)
   Genes: WP_069899659.1

96. Fatty-acid-CoA ligase (octadecenoate transport via vectoral Co-A coupling)
   ATP [cytosol] + CoA [cytosol] + H+ [periplasm] + Octadecenoate (n-C18:1) [periplasm] → AMP [cytosol] + H+ [cytosol] + Octadecenoyl-CoA (n-C18:1CoA) [cytosol] + Diphosphate [cytosol]
   Genes: WP_090510874.1 or WP_090511861.1 or WP_090512938.1 or WP_090515192.1

97. Fatty-acid-CoA thioesterase (octadecenoate)
   H2O + Octadecenoyl-CoA (n-C18:1CoA) → CoA + H+ + Octadecenoate (n-C18:1)  (cytosol)
   Genes: WP_069899659.1

98. Fatty-acid-CoA ligase (hexanoate transport via vectoral Co-A coupling)
   ATP [cytosol] + CoA [cytosol] + H+ [periplasm] + Hexanoate (n-C6:0) [periplasm] → AMP [cytosol] + H+ [cytosol] + Hexanoyl-CoA (n-C6:0CoA) [cytosol] + Diphosphate [cytosol]
   Genes: WP_069901497.1 or WP_090510874.1 or WP_090511861.1 or WP_090511872.1 or WP_090512938.1 or WP_090513465.1 or WP_090515192.1

99. Fatty-acid-CoA thioesterase (hexanoate)
   H2O + Hexanoyl-CoA (n-C6:0CoA) → CoA + H+ + Hexanoate (n-C6:0)  (cytosol)
   Genes: WP_069899659.1

100. Fatty-acid-CoA ligase (octanoate transport via vectoral Co-A coupling)
   ATP [cytosol] + CoA [cytosol] + H+ [periplasm] + Octanoate (n-C8:0) [periplasm] → AMP [cytosol] + H+ [cytosol] + Octanoyl-CoA (n-C8:0CoA) [cytosol] + Diphosphate [cytosol]
   Genes: WP_069901497.1 or WP_090510874.1 or WP_090511861.1 or WP_090511872.1 or WP_090512938.1 or WP_090513465.1 or WP_090515192.1

101. Fatty-acid-CoA thioesterase (octanoate)
   H2O + Octanoyl-CoA (n-C8:0CoA) → CoA + H+ + Octanoate (n-C8:0)  (cytosol)
   Genes: WP_069899659.1

102. Glucosamine-1-phosphate N-acetyltransferase, EC 2.3.1.157
   Acetyl-CoA + D-Glucosamine 1-phosphate → N-Acetyl-D-glucosamine 1-phosphate + CoA + H+  (cytosol)
   Genes: WP_090512498.1

103. UDP-N-acetylglucosamine diphosphorylase, EC 2.7.7.23
   N-Acetyl-D-glucosamine 1-phosphate + H+ + UTP → Diphosphate + UDP-N-acetyl-D-glucosamine  (cytosol)
   Genes: WP_090512498.1

104. UDP-N-acetylglucosamine 1-carboxyvinyltransferase, EC 2.5.1.7
   Phosphoenolpyruvate + UDP-N-acetyl-D-glucosamine → Phosphate + UDP-N-acetyl-3-O-(1-carboxyvinyl)-D-glucosamine  (cytosol)
   Genes: WP_069898007.1

105. UDP-N-acetylenolpyruvoylglucosamine reductase, EC 1.3.1.98
   H+ + NADPH + UDP-N-acetyl-3-O-(1-carboxyvinyl)-D-glucosamine → NADP+ + UDP-N-acetylmuramate  (cytosol)
   Genes: WP_090508540.1

106. UDP-N-acetylmuramoyl-L-alanine synthetase, EC 6.3.2.8
   L-Alanine + ATP + UDP-N-acetylmuramate → ADP + H+ + Phosphate + UDP-N-acetylmuramoyl-L-alanine  (cytosol)
   Genes: WP_069897868.1

107. UDP-N-acetylmuramoyl-L-alanyl-D-glutamate synthetase, EC 6.3.2.9
   ATP + D-Glutamate + UDP-N-acetylmuramoyl-L-alanine → ADP + H+ + Phosphate + UDP-N-acetylmuramoyl-L-alanyl-D-glutamate  (cytosol)
   Genes: WP_090513073.1

108. UDP-N-acetylmuramoyl-L-alanyl-D-glutamyl-meso-2,6-diaminopimelate synthetase, EC 6.3.2.13
   Meso-2,6-Diaminoheptanedioate + ATP + UDP-N-acetylmuramoyl-L-alanyl-D-glutamate → ADP + H+ + Phosphate + UDP-N-acetylmuramoyl-L-alanyl-D-gamma-glutamyl-meso-2,6-diaminopimelate  (cytosol)
   Genes: WP_090513078.1

109. Alpha-D-glucose cytidylyltransferase, EC 2.7.7.33
   CTP + D-Glucose 1-phosphate + H+ ⇌ Diphosphate + CDP-glucose  (cytosol)

110. CDP glucose 4 6 dehydratase, EC 4.2.1.45
   CDP-glucose → H2O + CDP-4-dehydro-6-deoxy-D-glucose  (cytosol)

111. CDP 4 dehydro 6 deoxyglucose reductase
   H+ + NADH + CDP-4-dehydro-6-deoxy-D-glucose → H2O + NAD+ + CDP-4-dehydro-3-6-dideoxy-D-glucose  (cytosol)

112. CDP abequose synthase
   H+ + NADH + CDP-4-dehydro-3-6-dideoxy-D-glucose → NAD+ + CDP-abequose  (cytosol)

113. Abequosyl transferase
   CDP-abequose + Undecaprenyl diphosphate galactose-rhamnose-mannose → CDP + H+ + Undecaprenyl diphosphate galactose-rhamnose-mannose-abequose  (cytosol)

114. O-antigen Acetyl-Transferase
   Acetyl-CoA + Undecaprenyl diphosphate galactose-rhamnose-mannose-abequose → CoA + Undecaprenyl diphosphate galactose-rhamnose-mannose-abequose-acetyl  (cytosol)

115. Glucose-1-phosphate thymidylyltransferase, EC 2.7.7.24
   DTTP + D-Glucose 1-phosphate + H+ → DTDPglucose + Diphosphate  (cytosol)
   Genes: WP_090510401.1 or WP_090510412.1

116. DTDPglucose 4,6-dehydratase, EC 4.2.1.46
   DTDPglucose → DTDP-4-dehydro-6-deoxy-D-glucose + H2O  (cytosol)
   Genes: WP_090510418.1 or WP_090512821.1 or WP_090512980.1

117. DTDP-4-dehydrorhamnose 3,5-epimerase, EC 5.1.3.13
   DTDP-4-dehydro-6-deoxy-D-glucose → DTDP-4-dehydro-6-deoxy-L-mannose  (cytosol)
   Genes: WP_090510388.1

118. DTDP-4-dehydrorhamnose reductase, EC 1.1.1.133
   DTDP-4-dehydro-6-deoxy-L-mannose + H+ + NADPH → DTDP-L-rhamnose + NADP+  (cytosol)
   Genes: WP_069901975.1 or WP_090510416.1

119. Rhamnosyl transferase
   DTDP-L-rhamnose + Undecaprenyl diphosphate galactose → DTDP + H+ + Undecaprenyl diphosphate galactose-rhamnose  (cytosol)

120. Mannosyl transferase
   GDP-D-mannose + Undecaprenyl diphosphate galactose-rhamnose → GDP + H+ + Undecaprenyl diphosphate galactose-rhamnose-mannose  (cytosol)

121. UTP-glucose-1-phosphate uridylyltransferase (irreversible), EC 2.7.7.9
   D-Glucose 1-phosphate + H+ + UTP → Diphosphate + UDPglucose  (cytosol)
   Genes: WP_069900365.1

122. Glutamine-fructose-6-phosphate transaminase, EC 2.6.1.16
   D-Fructose 6-phosphate + L-Glutamine → D-Glucosamine 6-phosphate + L-Glutamate  (cytosol)
   Genes: WP_090511548.1 or WP_090512494.1

123. Phosphoglucosamine mutase, EC 5.4.2.10
   D-Glucosamine 1-phosphate ⇌ D-Glucosamine 6-phosphate  (cytosol)
   Genes: WP_069897980.1

124. Glutamate racemase, EC 5.1.1.3
   D-Glutamate ⇌ L-Glutamate  (cytosol)
   Genes: WP_090515205.1

125. Myo-inositol 1-phosphatase, EC 3.1.3.25
   H2O + 1D-myo-Inositol 1-phosphate → Myo-Inositol + Phosphate  (cytosol)
   Genes: WP_069901221.1

126. Undecaprenyl-diphosphatase
   H2O + Undecaprenyl diphosphate → H+ + Phosphate + Undecaprenyl phosphate  (cytosol)
   Genes: WP_069900319.1

127. Undecaprenol-phosphate galactosephosphotransferase
   2 H+ + Undecaprenyl phosphate + UDPgalactose → UMP + Undecaprenyl diphosphate galactose  (cytosol)

128. GDP-mannose phyrophosphatase, EC 3.6.1.21
   GDP-D-mannose + H2O → GMP + 2 H+ + D-Mannose 1-phosphate  (cytosol)

129. Mannose-1-phosphate guanylyltransferase (GDP), EC 2.7.7.22
   GDP + H+ + D-Mannose 1-phosphate → GDP-D-mannose + Phosphate  (cytosol)
   Genes: WP_090512672.1 or WP_090515409.1